FAD biosynthesis in Desulfosporosinus hippei DSM 8344

Class: Cofactor biosynthesis. Proteins placed by automatic annotation (unreviewed entries).

Sub-pathway: FAD from FMN
Step 1 of 1: FAD synthase (EC 2.7.7.2); riboflavin kinase (EC 2.7.1.26). Genes: SAMN05443529_105166 (A0A1G7WKK9)
  FMN + ATP + H(+) = FAD + diphosphate [RHEA:17237]
  riboflavin + ATP = FMN + ADP + H(+) [RHEA:14357]
